Organism: Microvirga makkahensis. Proteins placed by automatic annotation (unreviewed entries).

Sub-pathway: CO(2) and NH(3) from urea (urease route)
Step 1 of 1: urease (EC 3.5.1.5). Genes: ureC (GR328_21285, A0A7X3MVE2), ureB (GR328_21280, A0A7X3MVW9)
  urea + 2 H2O + H(+) = hydrogencarbonate + 2 NH4(+) [RHEA:20557]

Pathway: urea degradation (nitrogen metabolism) in Microvirga makkahensis.
